# Bacterial secretion system - Herbinix luporum
KEGG pathway hsd03070
Organism: Herbinix luporum (Prokaryotes > Bacteria > Clostridia > Herbinix)
The steps and any description are KEGG's general ones. This genome's genes are matched to them by orthology.
Class: Environmental Information Processing > Membrane transport

Genes
* SD1D_0292: putative membrane protein [K03073]
* SD1D_1705: hypothetical protein [K03075]
* SD1D_0337: hypothetical protein [K03076]
* SD1D_0428: hypothetical protein [K03210]
* SD1D_2425: hypothetical protein [K03217]
* secA (SD1D_2189): Protein translocase subunit SecA [K03070; EC 7.4.2.8]
* ftsY (SD1D_1106): Signal recognition particle receptor FtsY [K03110]
* ffh (SD1D_1116): Signal recognition particle protein [K03106; EC 3.6.5.4]
